Pathway: Glycolysis / Gluconeogenesis - Pontibacillus sp. HMF3514
KEGG pathway pof00010
Organism: Pontibacillus sp. HMF3514 (Prokaryotes > Bacteria > Bacilli > Pontibacillus)
Projected from a reference pathway through KEGG orthologs, so not all of it need apply to this organism.
Class: Metabolism > Carbohydrate metabolism

Glycolysis is the process of converting glucose into pyruvate and generating small amounts of ATP (energy) and NADH (reducing power). It is a central pathway that produces important precursor metabolites: six-carbon compounds of glucose-6P and fructose-6P and three-carbon compounds of glycerone-P, glyceraldehyde-3P, glycerate-3P, phosphoenolpyruvate, and pyruvate. Acetyl-CoA, another important precursor metabolite, is produced by oxidative decarboxylation of pyruvate. When the enzyme genes of this pathway are examined in completely sequenced genomes, the reaction steps of three-carbon compounds from glycerone-P to pyruvate form a conserved core module, which is found in almost all organisms and which sometimes contains operon structures in bacterial genomes. Gluconeogenesis is a synthesis pathway of glucose from noncarbohydrate precursors. It is essentially a reversal of glycolysis with minor variations of alternative paths.

## Glycolysis (Embden-Meyerhof pathway), glucose => pyruvate (module M00001, complete in this genome)
1) alpha-D-Glucose => alpha-D-Glucose 6-phosphate. ATP + alpha-D-Glucose <=> ADP + alpha-D-Glucose 6-phosphate (R01786, EC 2.7.1.2). Catalysed by glucokinase: GS400_13410, GS400_19470.
2) alpha-D-Glucose 6-phosphate <=> D-Fructose 6-phosphate (R13199, EC 5.3.1.9). Catalysed by glucose-6-phosphate isomerase: GS400_15780.
3) D-Fructose 6-phosphate => D-Fructose 1,6-bisphosphate. ATP + D-Fructose 6-phosphate <=> ADP + D-Fructose 1,6-bisphosphate (R00756, EC 2.7.1.11). Catalysed by 6-phosphofructokinase 1: pfkA (GS400_14920).
4) D-Fructose 1,6-bisphosphate <=> Glycerone phosphate + D-Glyceraldehyde 3-phosphate (R01068, EC 4.1.2.13). Catalysed by fructose-bisphosphate aldolase, class I: GS400_02255; fructose-bisphosphate aldolase, class II: fba (GS400_18290).
5) Glycerone phosphate <=> D-Glyceraldehyde 3-phosphate. D-Glyceraldehyde 3-phosphate <=> Glycerone phosphate (R01015, EC 5.3.1.1). Catalysed by triosephosphate isomerase (TIM): GS400_16530.
6) D-Glyceraldehyde 3-phosphate <=> 3-Phospho-D-glyceroyl phosphate. D-Glyceraldehyde 3-phosphate + Orthophosphate + NAD+ <=> 3-Phospho-D-glyceroyl phosphate + NADH + H+ (R01061, EC 1.2.1.12, 1.2.1.59). Catalysed by glyceraldehyde 3-phosphate dehydrogenase (phosphorylating): gap (GS400_16540); glyceraldehyde-3-phosphate dehydrogenase (NAD(P)+) (phosphorylating): GS400_14835. Alternatively: D-Glyceraldehyde 3-phosphate + Orthophosphate + NADP+ <=> 3-Phospho-D-glyceroyl phosphate + NADPH + H+ (R01063, EC 1.2.1.59). Catalysed by glyceraldehyde-3-phosphate dehydrogenase (NAD(P)+) (phosphorylating): GS400_14835.
7) 3-Phospho-D-glyceroyl phosphate <=> 3-Phospho-D-glycerate. ATP + 3-Phospho-D-glycerate <=> ADP + 3-Phospho-D-glyceroyl phosphate (R01512, EC 2.7.2.3). Catalysed by phosphoglycerate kinase: pgk (GS400_16535).
8) 3-Phospho-D-glycerate <=> 2-Phospho-D-glycerate. 2-Phospho-D-glycerate <=> 3-Phospho-D-glycerate (R01518, EC 5.4.2.11, 5.4.2.12). Catalysed by 2,3-bisphosphoglycerate-dependent phosphoglycerate mutase: GS400_01985, GS400_05615, GS400_10460, GS400_12255; 2,3-bisphosphoglycerate-independent phosphoglycerate mutase: GS400_16525.
9) 2-Phospho-D-glycerate <=> Phosphoenolpyruvate. 2-Phospho-D-glycerate <=> Phosphoenolpyruvate + H2O (R00658, EC 4.2.1.11). Catalysed by enolase 1/2/3: GS400_16520.
10) Phosphoenolpyruvate => Pyruvate. ATP + Pyruvate <=> ADP + Phosphoenolpyruvate (R00200, EC 2.7.1.40). Catalysed by pyruvate kinase: pyk (GS400_14915).

## Gluconeogenesis, oxaloacetate => fructose-6P (module M00003, complete in this genome)
1) Oxaloacetate => Phosphoenolpyruvate. ATP + Oxaloacetate <=> ADP + Phosphoenolpyruvate + CO2 (R00341, EC 4.1.1.49). Catalysed by phosphoenolpyruvate carboxykinase (ATP): pckA (GS400_15470).
2) Phosphoenolpyruvate <=> 2-Phospho-D-glycerate. Reaction R00658 (GS400_16520), as in step 9 of module M00001.
3) 2-Phospho-D-glycerate <=> 3-Phospho-D-glycerate. Reaction R01518 (GS400_01985, GS400_05615, GS400_10460, GS400_12255, GS400_16525), as in step 8 of module M00001.
4) 3-Phospho-D-glycerate <=> 3-Phospho-D-glyceroyl phosphate. Reaction R01512 (pgk), as in step 7 of module M00001.
5) 3-Phospho-D-glyceroyl phosphate <=> D-Glyceraldehyde 3-phosphate. Reaction R01061 (gap, GS400_14835), as in step 6 of module M00001. Alternatively: Reaction R01063 (GS400_14835), as in step 6 of module M00001.
6) D-Glyceraldehyde 3-phosphate <=> Glycerone phosphate. Reaction R01015 (GS400_16530), as in step 5 of module M00001.
7) Glycerone phosphate + D-Glyceraldehyde 3-phosphate <=> D-Fructose 1,6-bisphosphate. Reaction R01068 (GS400_02255, fba), as in step 4 of module M00001.
8) D-Fructose 1,6-bisphosphate => D-Fructose 6-phosphate. D-Fructose 1,6-bisphosphate + H2O <=> D-Fructose 6-phosphate + Orthophosphate (R00762, EC 3.1.3.11). Catalysed by fructose-1,6-bisphosphatase II: glpX (GS400_15955), glpX (GS400_18275).

## Pyruvate oxidation, pyruvate => acetyl-CoA (module M00307, complete in this genome)
1) Pyruvate + Thiamin diphosphate => 2-(alpha-Hydroxyethyl)thiamine diphosphate. Pyruvate + Thiamin diphosphate <=> 2-(alpha-Hydroxyethyl)thiamine diphosphate + CO2 (R00014, EC 1.2.4.1). Catalysed by pyruvate dehydrogenase E1 component subunit alpha: pdhA (GS400_08310); pyruvate dehydrogenase E1 component subunit beta: GS400_08315.
2) 2-(alpha-Hydroxyethyl)thiamine diphosphate + Enzyme N6-(lipoyl)lysine <=> [Dihydrolipoyllysine-residue acetyltransferase] S-acetyldihydrolipoyllysine + Thiamin diphosphate (R03270, EC 1.2.4.1). Catalysed by pyruvate dehydrogenase E1 component subunit alpha: pdhA; pyruvate dehydrogenase E1 component subunit beta: GS400_08315.
3) [Dihydrolipoyllysine-residue acetyltransferase] S-acetyldihydrolipoyllysine <=> Acetyl-CoA + Enzyme N6-(dihydrolipoyl)lysine. Acetyl-CoA + Enzyme N6-(dihydrolipoyl)lysine <=> CoA + [Dihydrolipoyllysine-residue acetyltransferase] S-acetyldihydrolipoyllysine (R02569, EC 2.3.1.12). Catalysed by pyruvate dehydrogenase E2 component (dihydrolipoyllysine-residue acetyltransferase): GS400_08320.
Alternative to steps 1-3: Pyruvate => Acetyl-CoA. Pyruvate + CoA + NAD+ <=> Acetyl-CoA + CO2 + NADH + H+ (R00209, EC 1.2.1.104). Catalysed by pyruvate dehydrogenase E1 component subunit alpha: pdhA; pyruvate dehydrogenase E1 component subunit beta: GS400_08315; dihydrolipoyl dehydrogenase: lpdA (GS400_08325), lpdA (GS400_11765), lpdA (GS400_13040); pyruvate dehydrogenase E2 component (dihydrolipoyllysine-residue acetyltransferase): GS400_08320. Alternatively: 2 Reduced ferredoxin + Acetyl-CoA + CO2 + 2 H+ <=> 2 Oxidized ferredoxin + Pyruvate + CoA (R01196, EC 1.2.7.11). Catalysed by 2-oxoglutarate/2-oxoacid ferredoxin oxidoreductase subunit alpha: GS400_09580; 2-oxoglutarate/2-oxoacid ferredoxin oxidoreductase subunit beta: GS400_09585.
4) Enzyme N6-(dihydrolipoyl)lysine <=> Enzyme N6-(lipoyl)lysine. Enzyme N6-(dihydrolipoyl)lysine + NAD+ <=> Enzyme N6-(lipoyl)lysine + NADH + H+ (R07618, EC 1.8.1.4). Catalysed by dihydrolipoyl dehydrogenase: lpdA.

## Further reactions
beta-D-Glucose => beta-D-Glucose 6-phosphate. ATP + beta-D-Glucose <=> ADP + beta-D-Glucose 6-phosphate (R01600, EC 2.7.1.2). Catalysed by glucokinase: GS400_13410, GS400_19470.
alpha-D-Glucose 6-phosphate <=> beta-D-Glucose 6-phosphate (R02739, EC 5.3.1.9). Catalysed by glucose-6-phosphate isomerase: GS400_15780.
alpha-D-Glucose 6-phosphate <=> beta-D-Fructose 6-phosphate (R02740, EC 5.3.1.9). Catalysed by glucose-6-phosphate isomerase: GS400_15780.
D-Glyceraldehyde 3-phosphate => 3-Phospho-D-glycerate. D-Glyceraldehyde 3-phosphate + NADP+ + H2O <=> 3-Phospho-D-glycerate + NADPH + H+ (R01058, EC 1.2.1.9). Catalysed by glyceraldehyde-3-phosphate dehydrogenase (NADP+): GS400_11455.
Acetate => Acetyl-CoA. ATP + Acetate + CoA <=> AMP + Diphosphate + Acetyl-CoA (R00235, EC 6.2.1.1). Catalysed by acetyl-CoA synthetase: acsA (GS400_00150), GS400_03010, GS400_09960.
Acetaldehyde <=> Acetate. Acetaldehyde + NAD+ + H2O <=> Acetate + NADH + H+ (R00710, EC 1.2.1.3). Catalysed by aldehyde dehydrogenase (NAD+): GS400_07430, GS400_11555.
(S)-Lactate <=> Pyruvate. (S)-Lactate + NAD+ <=> Pyruvate + NADH + H+ (R00703, EC 1.1.1.27). Catalysed by L-lactate dehydrogenase: GS400_03690.
D-Glucose 1-phosphate <=> alpha-D-Glucose 6-phosphate (R00959, EC 5.4.2.2). Catalysed by phosphoglucomutase: GS400_18855.
D-Glucose => alpha-D-Glucose 6-phosphate. Protein N(pi)-phospho-L-histidine + D-Glucose <=> Protein histidine + alpha-D-Glucose 6-phosphate (R02738, EC 2.7.1.199). Catalysed by sugar PTS system EIIA component: GS400_02785; glucose PTS system EIICBA or EIICB component: GS400_14985.
Salicin => Salicin 6-phosphate. Protein N(pi)-phospho-L-histidine + Salicin <=> Protein histidine + Salicin 6-phosphate (R04394, EC 2.7.1.-). Catalysed by sugar PTS system EIIA component: GS400_02785.
Arbutin => Arbutin 6-phosphate. Protein N(pi)-phospho-L-histidine + Arbutin <=> Protein histidine + Arbutin 6-phosphate (R05132, EC 2.7.1.-). Catalysed by sugar PTS system EIIA component: GS400_02785.

## Compounds on the reference map, across all species
Pyruvate; Acetyl-CoA; D-Glucose; Acetate; Oxaloacetate; Thiamin diphosphate; Phosphoenolpyruvate; Acetaldehyde; D-Fructose 6-phosphate; D-Glucose 1-phosphate; Glycerone phosphate; D-Glyceraldehyde 3-phosphate; (S)-Lactate; 3-Phospho-D-glycerate; beta-D-Glucose; 3-Phospho-D-glyceroyl phosphate; alpha-D-Glucose; D-Fructose 1,6-bisphosphate; Ethanol; 2-Phospho-D-glycerate; alpha-D-Glucose 6-phosphate; 2,3-Bisphospho-D-glycerate; beta-D-Glucose 6-phosphate; Salicin; 2-(alpha-Hydroxyethyl)thiamine diphosphate; Arbutin; Arbutin 6-phosphate; Salicin 6-phosphate; Enzyme N6-(lipoyl)lysine; Enzyme N6-(dihydrolipoyl)lysine; [Dihydrolipoyllysine-residue acetyltransferase] S-acetyldihydrolipoyllysine

## Modules complete in this genome
Glycolysis, core module involving three-carbon compounds (M00002)
Gluconeogenesis, oxaloacetate => fructose-6P (M00003)
Glycolysis (Embden-Meyerhof pathway), glucose => pyruvate (M00001)
Pyruvate oxidation, pyruvate => acetyl-CoA (M00307)

## Related pathways
Citrate cycle (TCA cycle); Pentose phosphate pathway; Starch and sucrose metabolism; Pyruvate metabolism; Propanoate metabolism; Carbon fixation by Calvin cycle
